Coenzyme A biosynthesis in Acinetobacter haemolyticus CIP 64.3 = MTCC 9819

Class: Cofactor biosynthesis. Proteins placed by automatic annotation (unreviewed entries).

Sub-pathway: CoA from (R)-pantothenate
Step 1 of 5: pantothenate kinase (EC 2.7.1.33). Genes: coaX (F927_01640, N9F6N7)
  (R)-pantothenate + ATP = (R)-4'-phosphopantothenate + ADP + H(+) [RHEA:16373]
Step 3 of 5: phosphopantothenoylcysteine decarboxylase (EC 4.1.1.36); phosphopantothenate--cysteine ligase (CTP) (EC 6.3.2.5). Genes: coaBC (F927_00169, N9GXZ0)
  N-[(R)-4-phosphopantothenoyl]-L-cysteine + H(+) = (R)-4'-phosphopantetheine + CO2 [RHEA:16793]
  (R)-4'-phosphopantothenate + L-cysteine + CTP = N-[(R)-4-phosphopantothenoyl]-L-cysteine + CMP + diphosphate + H(+) [RHEA:19397]
Step 4 of 5: pantetheine-phosphate adenylyltransferase (EC 2.7.7.3). Genes: coaD (F927_01706, N9GMA4)
  (R)-4'-phosphopantetheine + ATP + H(+) = 3'-dephospho-CoA + diphosphate [RHEA:19801]
Step 5 of 5: dephospho-CoA kinase (EC 2.7.1.24). Genes: coaE (F927_02839, N9F0F6)
  3'-dephospho-CoA + ATP = ADP + CoA + H(+) [RHEA:18245]
